FAD biosynthesis in Bifidobacterium criceti

Class: Cofactor biosynthesis. Proteins placed by automatic annotation (unreviewed entries).

Sub-pathway: FAD from FMN
Step 1 of 1: FAD synthase (EC 2.7.7.2); riboflavin kinase (EC 2.7.1.26). Genes: B1526_0616 (A0A2A2EHF3)
  FMN + ATP + H(+) = FAD + diphosphate [RHEA:17237]
  riboflavin + ATP = FMN + ADP + H(+) [RHEA:14357]
